A KEGG organism pathway
Organism: Lepidochelys kempii (Atlantic ridley) (Eukaryotes > Animals > Reptiles > Testudines)
The steps and any description are KEGG's general ones. This genome's genes are matched to them by orthology.
Only part of this genome's gene assignments is listed here.

Reaction sequence 1
Step 1: D-Mannose => D-Mannose 6-phosphate. ATP + D-Mannose <=> ADP + D-Mannose 6-phosphate (R01326, EC 2.7.1.1). Catalysed by hexokinase: HK2 (140903548), HKDC1 (140914813), HK1 (140914815), HK3 (140915480).
Step 2: D-Mannose 6-phosphate <=> D-Mannose 1-phosphate (R01818, EC 5.4.2.8). Catalysed by phosphomannomutase: PMM1 (140904879), PMM2 (140918351).
Step 3: D-Mannose 1-phosphate => GDP-mannose. GTP + D-Mannose 1-phosphate <=> Diphosphate + GDP-mannose (R00885, EC 2.7.7.13). Catalysed by mannose-1-phosphate guanylyltransferase: GMPPA (140895355), GMPPB (140914578).

Reaction sequence 2
Step 1: GDP-mannose => GDP-4-dehydro-6-deoxy-D-mannose. GDP-mannose <=> GDP-4-dehydro-6-deoxy-D-mannose + H2O (R00888, EC 4.2.1.47). Catalysed by GDPmannose 4,6-dehydratase: GMDS (140907057).
Step 2: GDP-4-dehydro-6-deoxy-D-mannose => GDP-L-fucose. GDP-L-fucose + NADP+ <=> GDP-4-dehydro-6-deoxy-D-mannose + NADPH + H+ (R05692, EC 1.1.1.271). Catalysed by GDP-L-fucose synthase: GFUS (140906293).

Further reactions
  D-Fructose => D-Fructose 6-phosphate. ATP + D-Fructose <=> ADP + D-Fructose 6-phosphate (R00760, EC 2.7.1.1). Catalysed by hexokinase: HK2, HKDC1, HK1, HK3.
  D-Fructose 6-phosphate => D-Fructose 1,6-bisphosphate. ATP + D-Fructose 6-phosphate <=> ADP + D-Fructose 1,6-bisphosphate (R00756, EC 2.7.1.11). Catalysed by 6-phosphofructokinase 1: PFKP (140907762), PFKL (140917449).
  D-Fructose 1,6-bisphosphate <=> D-Glyceraldehyde 3-phosphate. D-Fructose 1,6-bisphosphate <=> Glycerone phosphate + D-Glyceraldehyde 3-phosphate (R01068, EC 4.1.2.13). Catalysed by fructose-bisphosphate aldolase, class I: ALDOC (140899831), ALDOB (140911809), ALDOA (140912267).
  D-Glyceraldehyde 3-phosphate <=> Glycerone phosphate (R01015, EC 5.3.1.1). Catalysed by triosephosphate isomerase (TIM): TPI1 (140898223).
  beta-D-Fructose 2,6-bisphosphate => D-Fructose 6-phosphate. beta-D-Fructose 2,6-bisphosphate + H2O <=> D-Fructose 6-phosphate + Orthophosphate (R00763, EC 3.1.3.46). Catalysed by 6-phosphofructo-2-kinase / fructose-2,6-biphosphatase 3: PFKFB3 (140905451); fructose-2,6-bisphosphatase: TIGAR (140899367); 6-phosphofructo-2-kinase / fructose-2,6-biphosphatase 1: PFKFB1 (140901990); 6-phosphofructo-2-kinase / fructose-2,6-biphosphatase 2: PFKFB2 (140901503); 6-phosphofructo-2-kinase / fructose-2,6-biphosphatase 4: PFKFB4 (140914479).
  D-Fructose => D-Fructose 1-phosphate. ATP + D-Fructose <=> ADP + D-Fructose 1-phosphate (R00866, EC 2.7.1.3). Catalysed by ketohexokinase: KHK (140908410).
  D-Fructose 1-phosphate <=> Glycerone phosphate + D-Glyceraldehyde (R02568, EC 4.1.2.13). Catalysed by fructose-bisphosphate aldolase, class I: ALDOC, ALDOB, ALDOA.
  D-Glyceraldehyde => D-Glyceraldehyde 3-phosphate. ATP + D-Glyceraldehyde <=> ADP + D-Glyceraldehyde 3-phosphate (R01059, EC 2.7.1.28). Catalysed by triose/dihydroxyacetone kinase / FAD-AMP lyase (cyclizing): TKFC (140912472).
  beta-D-Fructose 2,6-bisphosphate => beta-D-Fructose 6-phosphate. beta-D-Fructose 2,6-bisphosphate + H2O <=> beta-D-Fructose 6-phosphate + Orthophosphate (R02731, EC 3.1.3.46). Catalysed by 6-phosphofructo-2-kinase / fructose-2,6-biphosphatase 3: PFKFB3; fructose-2,6-bisphosphatase: TIGAR.
  D-Sorbitol <=> D-Fructose. D-Sorbitol + NAD+ <=> D-Fructose + NADH + H+ (R00875, EC 1.1.1.14). Catalysed by L-iditol 2-dehydrogenase: SORD (140918540).
  L-Fucose 1-phosphate <=> GDP-L-fucose. GTP + L-Fucose 1-phosphate <=> Diphosphate + GDP-L-fucose (R01951, EC 2.7.7.30). Catalysed by fucose-1-phosphate guanylyltransferase: FPGT (140916161).
  L-Fuconate => 2-Dehydro-3-deoxy-L-fuconate. L-Fuconate <=> 2-Dehydro-3-deoxy-L-fuconate + H2O (R03688, EC 4.2.1.68). Catalysed by L-fuconate dehydratase: ENOSF1 (140906796).

This pathway is Fructose and mannose metabolism - Lepidochelys kempii (Atlantic ridley).
KEGG pathway lkp00051
Class: Metabolism > Carbohydrate metabolism

Modules complete in this genome
  GDP-L-Fuc biosynthesis, GDP-Man => GDP-L-Fuc (M01016)
  GDP-Man biosynthesis, Man => GDP-Man (M01015)
  GDP-Man biosynthesis, Fru-6P => GDP-Man (M01000)
